phaeogem Hapterophycus canaliculatus MALE: genome-scale metabolic model of Hapterophycus canaliculatus
A metabolic network built with AuReMe; subsystems are MetaCyc pathways.

The model has 3097 reactions, 3626 metabolites and 10049 genes. Metabolites by compartment: cytosol 3552, extracellular 74.

Subsystems (reactions, genes):
- Reactions with no subsystem: 1202, 6835
- palmitate biosynthesis II (type II fatty acid synthase): 31, 93
- PWY-8279: 28, 93
- tetradecanoate biosynthesis (mitochondria): 25, 55
- hydroxylated fatty acid biosynthesis (plants): 22, 37
- tRNA charging: 21, 287
- Ac/N-end rule pathway: 21, 49
- streptorubin B biosynthesis: 20, 64
- ultra-long-chain fatty acid biosynthesis: 20, 28
- mycolate biosynthesis: 19, 109
- protein N-glycosylation initial phase (eukaryotic): 16, 72
- heterolactic fermentation: 16, 160
- very long chain fatty acid biosynthesis II: 16, 28
- purine nucleobases degradation II (anaerobic): 14, 54
- tRNA methylation (yeast): 14, 44
- Arg/N-end rule pathway (eukaryotic): 14, 47
- 2-methyl-branched fatty acid beta-oxidation: 14, 46
- gluconeogenesis I: 13, 150
- oleate biosynthesis IV (anaerobic): 13, 13
- Calvin-Benson-Bassham cycle: 12, 116
- glycolysis I (from glucose 6-phosphate): 12, 164
- gluconeogenesis III: 12, 158
- octanoyl-[acyl-carrier protein] biosynthesis (mitochondria, yeast): 12, 61
- Bifidobacterium shunt: 11, 139
- formaldehyde assimilation III (dihydroxyacetone cycle): 11, 126
- plasmalogen biosynthesis I (aerobic): 11, 47
- glycolysis II (from fructose 6-phosphate): 11, 151
- glycolysis III (from glucose): 11, 152
- mixed acid fermentation: 11, 97
- folate transformations I: 10, 50
- Rubisco shunt: 10, 86
- gluconeogenesis II (Methanobacterium thermoautotrophicum): 10, 133
- C4 photosynthetic carbon assimilation cycle, PEPCK type: 10, 75
- superpathway of pyrimidine deoxyribonucleotides de novo biosynthesis (E. coli): 10, 102
- 8-amino-7-oxononanoate biosynthesis I: 10, 20
- docosahexaenoate biosynthesis III (6-desaturase, mammals): 10, 52
- (4Z,7Z,10Z,13Z,16Z)-docosapentaenoate biosynthesis (6-desaturase): 10, 37
- C4 photosynthetic carbon assimilation cycle, NAD-ME type: 9, 71
- phytosterol biosynthesis (plants): 9, 19
- L-arginine biosynthesis III (via N-acetyl-L-citrulline): 9, 55
- glycolysis IV (plant cytosol): 9, 127
- pyridoxal 5'-phosphate salvage II (plants): 9, 19
- folate transformations II: 9, 49
- L-arginine biosynthesis II (acetyl cycle): 9, 56
- methylaspartate cycle: 9, 71
- flavin biosynthesis III (fungi): 9, 24
- flavin biosynthesis I (bacteria and plants): 9, 24
- palmitoleate biosynthesis I (from (5Z)-dodec-5-enoate): 9, 45
- 24-epi-campesterol, fucosterol, and clionasterol biosynthesis (diatoms): 8, 19
- methylerythritol phosphate pathway I: 8, 32
- methylerythritol phosphate pathway II: 8, 32
- inositol diphosphates biosynthesis: 8, 14
- TCA cycle III (animals): 8, 43
- glycolysis V (Pyrococcus): 8, 98
- N10-formyl-tetrahydrofolate biosynthesis: 8, 49
- adenosine nucleotides degradation I: 8, 50
- L-citrulline biosynthesis: 8, 30
- pyrimidine deoxyribonucleotides de novo biosynthesis I: 8, 102
- phytate degradation II: 8, 12
- mevalonate pathway I: 7, 69
- isoprene biosynthesis II (engineered): 7, 69
- anaerobic energy metabolism (invertebrates, mitochondrial): 7, 64
- formaldehyde assimilation II (assimilatory RuMP Cycle): 7, 84
- TCA cycle II (plants and fungi): 7, 43
- TCA cycle I (prokaryotic): 7, 47
- Entner-Doudoroff pathway I: 7, 91
- superpathway of glucose and xylose degradation: 7, 110
- formaldehyde assimilation I (serine pathway): 7, 58
- 3-hydroxypropanoate/4-hydroxybutanate cycle: 7, 102
- fatty acid beta-oxidation I: 7, 71
- L-lysine biosynthesis VI: 7, 33
- L-lysine biosynthesis I: 7, 37
- reductive TCA cycle I: 7, 57
- L-histidine biosynthesis: 7, 20
- pyrimidine deoxyribonucleotides de novo biosynthesis III: 7, 95
- pyrimidine deoxyribonucleotides biosynthesis from CTP: 7, 83
- ceramide and sphingolipid recycling and degradation (yeast): 7, 39
- TCA cycle IV (2-oxoglutarate decarboxylase): 7, 43
- flavin biosynthesis II (archaea): 7, 21
- (S)-lactate fermentation to propanoate, acetate and hydrogen: 7, 48
- stachyose degradation: 7, 53
- photorespiration: 7, 47
- pheomelanin biosynthesis: 7, 2
- serotonin degradation: 7, 47
- protein ubiquitination: 7, 575
- 3-phosphoinositide biosynthesis: 6, 113
- C20 prostanoid biosynthesis: 6, 27
- cholesterol biosynthesis II (via 24,25-dihydrolanosterol): 6, 14
- cholesterol biosynthesis (plants, early side-chain reductase): 6, 15
- pentose phosphate pathway (non-oxidative branch) II: 6, 72
- ABH and Lewis epitopes biosynthesis from type 1 precursor disaccharide: 6, 6
- 2-carboxy-1,4-naphthoquinol biosynthesis: 6, 7
- TCA cycle VIII (Chlamydia): 6, 54
- glycerol degradation to butanol: 6, 83
- 3-phosphoinositide degradation: 6, 51
- anaerobic energy metabolism (invertebrates, cytosol): 6, 56
- L-isoleucine biosynthesis I (from threonine): 6, 24
- oleate beta-oxidation: 6, 35
- purine ribonucleosides degradation: 6, 11
- L-Ndelta-acetylornithine biosynthesis: 6, 22
- L-tryptophan degradation XI (mammalian, via kynurenine): 6, 17
- L-lysine biosynthesis II: 6, 30
- L-lysine biosynthesis III: 6, 28
- UMP biosynthesis I: 6, 38
- TCA cycle V (2-oxoglutarate synthase): 6, 43
- L-glutamine biosynthesis III: 6, 53
- diacylglycerol and triacylglycerol biosynthesis: 6, 80
- ethylene biosynthesis III (microbes): 6, 20
- UDP-N-acetyl-D-galactosamine biosynthesis II: 6, 41
- tetrapyrrole biosynthesis I (from glutamate): 6, 34
- NAD de novo biosynthesis I (from aspartate): 6, 17
- pyridine nucleotide cycling (plants): 6, 20
- NAD de novo biosynthesis IV (anaerobic): 6, 17
- thiamine salvage IV (yeast): 6, 7
- pyridoxal 5'-phosphate salvage I: 6, 17
- 3,8-divinyl-chlorophyllide a biosynthesis III (aerobic, light independent): 6, 40
- 3,8-divinyl-chlorophyllide a biosynthesis I (aerobic, light-dependent): 6, 40
- molybdopterin biosynthesis: 6, 27
- 8-oxo-(d)GTP detoxification II: 6, 5
- cholesterol biosynthesis (diatoms): 6, 15
- icosapentaenoate biosynthesis V (8-desaturase, lower eukaryotes): 6, 34
- arachidonate biosynthesis IV (8-detaturase, lower eukaryotes): 6, 35
- stearate biosynthesis II (bacteria and plants): 6, 60
- mevalonate pathway II (archaea): 5, 60
- mevalonate pathway IV (archaea): 5, 60
- phosphatidate biosynthesis (yeast): 5, 61
- 1,3-propanediol biosynthesis (engineered): 5, 72
- procollagen hydroxylation and glycosylation: 5, 33
- purine nucleobases degradation I (anaerobic): 5, 29
- pentose phosphate pathway (non-oxidative branch): 5, 42
- phosphatidylcholine biosynthesis II: 5, 10
- choline biosynthesis I: 5, 19
- arsenic detoxification (mammals): 5, 0
- glycine betaine degradation I: 5, 16
- cis-vaccenate biosynthesis: 5, 45
- complex N-linked glycan biosynthesis (vertebrates): 5, 22
- chorismate biosynthesis from 3-dehydroquinate: 5, 20
- 1D-myo-inositol hexakisphosphate biosynthesis II (mammalian): 5, 17
- 1D-myo-inositol hexakisphosphate biosynthesis I (from Ins(1,4,5)P3): 5, 5
- 1D-myo-inositol hexakisphosphate biosynthesis V (from Ins(1,3,4)P3): 5, 9
- Entner-Doudoroff pathway III (semi-phosphorylative): 5, 50
- ethylene biosynthesis V (engineered): 5, 42
- 1-butanol autotrophic biosynthesis (engineered): 5, 68
- sphingolipid biosynthesis (plants): 5, 20
- sphingolipid biosynthesis (yeast): 5, 16
- fatty acid elongation -- saturated: 5, 57
- L-valine degradation I: 5, 45
- phospholipases: 5, 55
- vitamin E biosynthesis (tocopherols): 5, 19
- 5-oxo-L-proline metabolism: 5, 31
- reductive glycine pathway of autotrophic CO2 fixation: 5, 34
- L-ornithine biosynthesis I: 5, 23
- fatty acid beta-oxidation II (peroxisome): 5, 61
- fatty acid beta-oxidation VI (peroxisome): 5, 61
- adenosine nucleotides degradation II: 5, 38
- nucleoside and nucleotide degradation (archaea): 5, 22
- inosine-5'-phosphate biosynthesis II: 5, 20
- inosine-5'-phosphate biosynthesis I: 5, 20
- 5-aminoimidazole ribonucleotide biosynthesis I: 5, 52
- mitochondrial NADPH production (yeast): 5, 85
- D-galactose degradation I (Leloir pathway): 5, 52
- glycogen degradation I: 5, 42
- L-tryptophan biosynthesis: 5, 23
- urea cycle: 5, 31
- indole-3-acetate biosynthesis II: 5, 44
- UMP biosynthesis III: 5, 35
- UMP biosynthesis II: 5, 35
- heme degradation I: 5, 29
- 3-hydroxypropanoate cycle: 5, 71
- L-leucine degradation I: 5, 34
- type I lipoteichoic acid biosynthesis (S. aureus): 5, 51
- pyrimidine deoxyribonucleotides de novo biosynthesis IV: 5, 62
- partial TCA cycle (obligate autotrophs): 5, 40
- UTP and CTP dephosphorylation I: 5, 38
- L-methionine biosynthesis II (plants): 5, 25
- taurine biosynthesis I: 5, 2
- sucrose biosynthesis I (from photosynthesis): 5, 92
- folate polyglutamylation: 5, 34
- sucrose degradation II (sucrose synthase): 5, 56
- incomplete reductive TCA cycle: 5, 50
- ppGpp biosynthesis: 5, 55
- NAD/NADP-NADH/NADPH cytosolic interconversion (yeast): 5, 29
- sucrose biosynthesis II: 5, 56
- glycogen degradation II: 5, 32
- UDP-N-acetyl-D-glucosamine biosynthesis II: 5, 51
- starch biosynthesis: 5, 35
- glutathione-mediated detoxification II: 5, 84
- glutathione-mediated detoxification I: 5, 77
- 3,8-divinyl-chlorophyllide a biosynthesis II (anaerobic): 5, 32
- hydrogen sulfide biosynthesis II (mammalian): 5, 17
- C4 photosynthetic carbon assimilation cycle, NADP-ME type: 5, 50
- NAD salvage pathway I (PNC VI cycle): 5, 8
- L-phenylalanine degradation IV (mammalian, via side chain): 5, 64
- 4-amino-2-methyl-5-diphosphomethylpyrimidine biosynthesis II: 5, 20
- spermine and spermidine degradation II: 5, 2
- cholesterol biosynthesis (algae, late side-chain reductase): 5, 14
- spermine and spermidine degradation I: 5, 5
- starch degradation II: 5, 15
- xyloglucan degradation II (exoglucanase): 5, 23
- docosahexaenoate biosynthesis I (lower eukaryotes): 5, 31
- stearate biosynthesis IV: 5, 59
- bacteriochlorophyll a biosynthesis: 5, 4
- aliphatic glucosinolate biosynthesis, side chain elongation cycle: 5, 0
- pentachlorophenol degradation: 5, 38
- (5Z)-dodecenoate biosynthesis II: 5, 13
- anandamide biosynthesis I: 5, 53
- palmitoyl ethanolamide biosynthesis: 5, 62
- phytate degradation I: 5, 22
- ubiquinol-10 biosynthesis (eukaryotic): 5, 27
- (5Z)-dodecenoate biosynthesis I: 5, 13
- CDP-diacylglycerol biosynthesis II: 4, 39
- D-myo-inositol (1,4,5)-trisphosphate biosynthesis: 4, 66
- L-isoleucine degradation I: 4, 26
- L-tryptophan degradation X (mammalian, via tryptamine): 4, 82
- mevalonate pathway III (archaea): 4, 58
- chitin degradation to ethanol: 4, 31
- aerobic respiration II (cytochrome c) (yeast): 4, 78
- aerobic respiration I (cytochrome c): 4, 106
- ascorbate recycling (cytosolic): 4, 9
- PWY1ZNC-1: 4, 21
- phosphopantothenate biosynthesis I: 4, 13
- 2-methylcitrate cycle II: 4, 11
- (S)-reticuline biosynthesis I: 4, 45
- glycine betaine degradation II (mammalian): 4, 16
- ubiquinol-9 biosynthesis (eukaryotic): 4, 23
- peptidoglycan recycling I: 4, 15
- UDP-N-acetyl-D-glucosamine biosynthesis I: 4, 39
- phosphatidylcholine acyl editing: 4, 76
- heparan sulfate biosynthesis: 4, 7
- biosynthesis of Lewis epitopes (H. pylori): 4, 12
- gala-series glycosphingolipids biosynthesis: 4, 18
- 1D-myo-inositol hexakisphosphate biosynthesis IV (Dictyostelium): 4, 18
- L-selenocysteine biosynthesis II (archaea and eukaryotes): 4, 24
- photosynthetic 3-hydroxybutanoate biosynthesis (engineered): 4, 46
- ethylmalonyl-CoA pathway: 4, 27
- ketogenesis: 4, 24
- PWY66-429: 4, 75
- tRNA processing: 4, 20
- phosphatidate metabolism, as a signaling molecule: 4, 30
- flavonoid di-C-glucosylation: 4, 12
- NADH repair: 4, 7
- tetrapyrrole biosynthesis II (from glycine): 4, 16
- S-methyl-5-thio-alpha-D-ribose 1-phosphate degradation I: 4, 28
- formaldehyde oxidation I: 4, 26
- superpathway of fermentation (Chlamydomonas reinhardtii): 4, 31
- L-valine biosynthesis: 4, 21
- L-isoleucine biosynthesis III: 4, 21
- L-isoleucine biosynthesis II: 4, 16
- L-glutamate degradation V (via hydroxyglutarate): 4, 56
- purine deoxyribonucleosides degradation I: 4, 7
- adenine and adenosine salvage III: 4, 9
- inosine-5'-phosphate biosynthesis III: 4, 20
- superpathway of 5-aminoimidazole ribonucleotide biosynthesis: 4, 52
- 5-aminoimidazole ribonucleotide biosynthesis II: 4, 52
- L-arginine degradation VI (arginase 2 pathway): 4, 17
- L-arginine biosynthesis IV (archaebacteria): 4, 37
- L-arginine biosynthesis I (via L-ornithine): 4, 37
- biotin-carboxyl carrier protein assembly: 4, 61
- L-phenylalanine biosynthesis II: 4, 11
- reactive oxygen species degradation: 4, 50
- CDP-diacylglycerol biosynthesis I: 4, 55
- sphingosine and sphingosine-1-phosphate metabolism: 4, 37
- L-tyrosine biosynthesis II: 4, 12
- TCA cycle VI (Helicobacter): 4, 28
- TCA cycle VII (acetate-producers): 4, 28
- glyoxylate cycle: 4, 27
- L-methionine biosynthesis I: 4, 22
- homocysteine and cysteine interconversion: 4, 21
- pyrimidine deoxyribonucleotide phosphorylation: 4, 50
- coenzyme A biosynthesis II (eukaryotic): 4, 14
- coenzyme A biosynthesis I (prokaryotic): 4, 14
- diphthamide biosynthesis II (eukaryotes): 4, 18
- dTDP-L-rhamnose biosynthesis: 4, 29
- pyrimidine deoxyribonucleotides de novo biosynthesis II: 4, 95
- reductive acetyl coenzyme A pathway I (homoacetogenic bacteria): 4, 17
- formaldehyde oxidation VII (THF pathway): 4, 18
- sucrose degradation IV (sucrose phosphorylase): 4, 38
- mannitol cycle: 4, 16
- reductive TCA cycle II: 4, 36
- superpathway of glyoxylate cycle and fatty acid degradation: 4, 35
- pyruvate fermentation to propanoate I: 4, 31
- PWY-8346: 4, 33
- nicotine degradation I (pyridine pathway): 4, 18
- GABA shunt: 4, 9
- L-ascorbate biosynthesis I (L-galactose pathway): 4, 12
- guanosine ribonucleotides de novo biosynthesis: 4, 64
- L-ornithine biosynthesis II: 4, 14
- L-proline biosynthesis I: 4, 18
- 6-hydroxymethyl-dihydropterin diphosphate biosynthesis I: 4, 7
- toxoflavin biosynthesis: 4, 14
- guanosine nucleotides degradation II: 4, 46
- guanosine nucleotides degradation III: 4, 39
- inosine 5'-phosphate degradation: 4, 42
- NAD(P)/NADPH interconversion: 4, 107
- NAD biosynthesis from 2-amino-3-carboxymuconate semialdehyde: 4, 10
- NAD salvage pathway V (PNC V cycle): 4, 8
- NAD salvage pathway II (PNC IV cycle): 4, 4
- thiamine formation from pyrithiamine and oxythiamine (yeast): 4, 5
- PWY-8187: 4, 21
- glycogen biosynthesis III (from alpha-maltose 1-phosphate): 4, 64
- heme b biosynthesis I (aerobic): 4, 19
- noradrenaline and adrenaline degradation: 4, 1
- dicranin biosynthesis: 4, 13
- very long chain fatty acid biosynthesis I: 4, 30
- fatty acid salvage: 4, 27
- seleno-amino acid biosynthesis (plants): 4, 28
- NADH repair (prokaryotes): 4, 7
- icosapentaenoate biosynthesis III (8-desaturase, mammals): 4, 27
- juniperonate biosynthesis: 4, 27
- lipoate biosynthesis and incorporation (yeast): 4, 28
- NADPH repair (eukaryotes): 4, 7
- NADPH repair (prokaryotes): 4, 7
- (9Z)-tricosene biosynthesis: 4, 21
- zymosterol biosynthesis: 4, 5
- phospholipid remodeling (phosphatidylethanolamine, yeast): 4, 94
- vitamin E biosynthesis (tocotrienols): 4, 7
- monoacylglycerol metabolism (yeast): 4, 38
- sterol:steryl ester interconversion (yeast): 4, 9
- arachidonate biosynthesis V (8-detaturase, mammals): 4, 28
- sciadonate biosynthesis: 4, 28
- dapdiamides biosynthesis: 4, 2
- gondoate biosynthesis (anaerobic): 4, 60
- 2-arachidonoylglycerol biosynthesis: 4, 16
- arsenic detoxification (yeast): 4, 8
- stearate biosynthesis I (animals and fungi): 4, 41
- phytol degradation: 4, 80
- CDP-diacylglycerol biosynthesis III: 3, 30
- propanoate fermentation to 2-methylbutanoate: 3, 19
- glutathione-peroxide redox reactions: 3, 22
- cholesterol biosynthesis I: 3, 11
- photosynthesis light reactions: 3, 9
- NADPH to cytochrome c oxidase via plastocyanin: 3, 15
- 2-oxoisovalerate decarboxylation to isobutanoyl-CoA: 3, 17
- jasmonic acid biosynthesis: 3, 10
- pentose phosphate pathway (partial): 3, 32
- L-leucine biosynthesis: 3, 15
- 2-methylcitrate cycle I: 3, 11
- L-methionine salvage from L-homocysteine: 3, 19
- ubiquinol-9 biosynthesis (prokaryotic): 3, 22
- fatty acid biosynthesis initiation I: 3, 52
- complex N-linked glycan biosynthesis (plants): 3, 9
- protein O-mannosylation III (mammals, core M3): 3, 11
- chondroitin biosynthesis: 3, 3
- i antigen and I antigen biosynthesis: 3, 6
- terminal O-glycans residues modification (via type 2 precursor disaccharide): 3, 6
- trans-lycopene biosynthesis II (oxygenic phototrophs and green sulfur bacteria): 3, 13
- L-phenylalanine degradation III: 3, 33
- D-myo-inositol (1,3,4)-trisphosphate biosynthesis: 3, 23
- D-myo-inositol (3,4,5,6)-tetrakisphosphate biosynthesis: 3, 6
- D-myo-inositol (1,4,5,6)-tetrakisphosphate biosynthesis: 3, 6
- 1D-myo-inositol hexakisphosphate biosynthesis III (Spirodela polyrrhiza): 3, 15
- phosphatidylethanolamine biosynthesis II: 3, 26
- type IV lipoteichoic acid biosynthesis (S. pneumoniae): 3, 28
- choline biosynthesis III: 3, 12
- phosphatidylcholine biosynthesis I: 3, 25
- UDP-alpha-D-glucuronate biosynthesis (from myo-inositol): 3, 7
- superpathway of phospholipid biosynthesis II (plants): 3, 10
- nicotinate degradation III: 3, 9
- 2-oxoglutarate decarboxylation to succinyl-CoA: 3, 24
- Entner-Doudoroff pathway II (non-phosphorylative): 3, 33
- ceramide de novo biosynthesis: 3, 14
- D-myo-inositol (1,4,5)-trisphosphate degradation: 3, 22
- chitin degradation II (Vibrio): 3, 6
- chitin degradation I (archaea): 3, 7
- beta-(1,4)-mannan degradation: 3, 21
- L-asparagine degradation III (mammalian): 3, 22
- creatinine degradation II: 3, 9
- urate conversion to allantoin I: 3, 7
- naringenin biosynthesis (engineered): 3, 12
- flavonoid biosynthesis: 3, 12
- plastoquinol-9 biosynthesis I: 3, 18
- L-tyrosine degradation I: 3, 31
- norspermidine biosynthesis: 3, 16
- drosopterin and aurodrosopterin biosynthesis: 3, 11
- L-histidine degradation III: 3, 17
- cob(II)yrinate a,c-diamide biosynthesis I (early cobalt insertion): 3, 2
- gamma-glutamyl cycle: 3, 21
- pentose phosphate pathway (oxidative branch) I: 3, 23
- ethanolamine utilization: 3, 20
- acetylene degradation: 3, 20
- ethanol degradation II: 3, 55
- ethanol degradation IV: 3, 41
- pyruvate fermentation to isobutanol (engineered): 3, 14
- pyruvate fermentation to (S)-acetoin: 3, 4
- L-isoleucine biosynthesis IV: 3, 15
- L-lysine fermentation to acetate and butanoate: 3, 19
- fatty acid beta-oxidation (peroxisome, yeast): 3, 40
- purine deoxyribonucleosides degradation II: 3, 7
- S-adenosyl-L-methionine cycle II: 3, 17
- L-cysteine biosynthesis VI (reverse transsulfuration): 3, 20
- S-adenosyl-L-methionine salvage I: 3, 19
- glyphosate degradation III: 3, 19
- (aminomethyl)phosphonate degradation: 3, 19
- adenosine ribonucleotides de novo biosynthesis: 3, 56
- adenosine deoxyribonucleotides de novo biosynthesis II: 3, 49
- putrescine biosynthesis II: 3, 5
- L-arginine degradation IV (arginine decarboxylase/agmatine deiminase pathway): 3, 5
- L-alanine degradation II (to D-lactate): 3, 26
- L-arginine degradation I (arginase pathway): 3, 13
- nitric oxide biosynthesis II (mammals): 3, 11
- 3-hydroxy-4-methyl-anthranilate biosynthesis I: 3, 17
- 3-hydroxy-4-methyl-anthranilate biosynthesis II: 3, 17
- L-tryptophan degradation to 2-amino-3-carboxymuconate semialdehyde: 3, 17
- dipicolinate biosynthesis: 3, 21
- 3-dehydroquinate biosynthesis II (archaea): 3, 16
- L-homoserine biosynthesis: 3, 23
- glyoxylate assimilation: 3, 66
- cardiolipin biosynthesis I: 3, 6
- chitin biosynthesis: 3, 46
- L-phenylalanine biosynthesis I: 3, 22
- L-tyrosine biosynthesis I: 3, 27
- L-tyrosine biosynthesis III: 3, 5
- UTP and CTP de novo biosynthesis: 3, 53
- UTP and CTP dephosphorylation II: 3, 11
- taurine biosynthesis II: 3, 4
- pyrimidine ribonucleosides salvage I: 3, 26
- Fe(II) oxidation: 3, 96
- PWY-5386-1: 3, 26
- guanosine deoxyribonucleotides de novo biosynthesis II: 3, 49
- dTMP de novo biosynthesis (mitochondrial): 3, 15
- tetrahydrofolate biosynthesis: 3, 10
- diphthamide biosynthesis I (archaea): 3, 13
- pyridoxal 5'-phosphate biosynthesis I: 3, 31
- thiazole component of thiamine diphosphate biosynthesis I: 3, 48
- methyl ketone biosynthesis (engineered): 3, 40
- stellatic acid biosynthesis: 3, 50
- formate assimilation into 5,10-methylenetetrahydrofolate: 3, 16
- bisabolene biosynthesis (engineered): 3, 55
- all-trans-farnesol biosynthesis: 3, 55
- D-sorbitol degradation I: 3, 7
- sucrose degradation III (sucrose invertase): 3, 21
- D-galactose detoxification: 3, 39
- glycine biosynthesis II: 3, 26
- glycine cleavage: 3, 26
- glucose and glucose-1-phosphate degradation: 3, 32
- L-ascorbate biosynthesis IV (animals, D-glucuronate pathway): 3, 10
- PWY-8142: 3, 14
- D-glucuronate degradation I: 3, 5
- glycogen biosynthesis I (from ADP-D-Glucose): 3, 22
- glycogen biosynthesis II (from UDP-D-Glucose): 3, 8
- glycine betaine degradation III: 3, 10
- 6-hydroxymethyl-dihydropterin diphosphate biosynthesis IV (Plasmodium): 3, 7
- 6-hydroxymethyl-dihydropterin diphosphate biosynthesis III (Chlamydia): 3, 14
- heme b biosynthesis II (oxygen-independent): 3, 11
- nicotine biosynthesis: 3, 14
- superpathway of nicotine biosynthesis: 3, 14
- UDP-N-acetyl-D-galactosamine biosynthesis III: 3, 35
- lactose and galactose degradation I: 3, 4
- leukotriene biosynthesis: 3, 6
- L-ascorbate degradation II (bacterial, aerobic): 3, 12
- crotonyl-CoA/ethylmalonyl-CoA/hydroxybutyryl-CoA cycle (engineered): 3, 4
- GDP-mannose biosynthesis: 3, 31
- L-dopa and L-dopachrome biosynthesis: 3, 2
- myo-, chiro- and scyllo-inositol degradation: 3, 9
- aerobic respiration III (alternative oxidase pathway): 3, 89
- L-proline biosynthesis III: 3, 15
- coenzyme A biosynthesis III (archaea): 3, 14
- L-serine biosynthesis I: 3, 18
- cardiolipin biosynthesis II: 3, 5
- cardiolipin biosynthesis III: 3, 5
- phenylethanol biosynthesis: 3, 53
- succinate to cytochrome c oxidase via plastocyanin: 3, 23
- heme b biosynthesis V (aerobic): 3, 17
- allantoin degradation IV (anaerobic): 3, 2
- L-rhamnose degradation I: 3, 1
- phenylacetate degradation I (aerobic): 3, 3
- melatonin degradation I: 3, 12
- methylhalides biosynthesis (plants): 3, 1
- 8-oxo-(d)GTP detoxification I: 3, 6
- caffeine degradation III (bacteria, via demethylation): 3, 14
- assimilatory sulfate reduction III: 3, 24
- L-ascorbate degradation III: 3, 11
- docosahexaenoate biosynthesis IV (4-desaturase, mammals): 3, 15
- ergosterol biosynthesis II: 3, 8
- L-proline degradation I: 3, 12
- phospholipid remodeling (phosphatidylcholine, yeast): 3, 53
- triacylglycerol degradation: 3, 53
- (4Z,7Z,10Z,13Z,16Z)-docosa-4,7,10,13,16-pentaenoate biosynthesis II (4-desaturase): 3, 14
- sulfide oxidation IV (metazoa): 3, 23
- phospholipid desaturation: 3, 5
- heme b biosynthesis IV (Gram-positive bacteria): 3, 11
- protein S-nitrosylation and denitrosylation: 3, 7
- anandamide biosynthesis II: 3, 15
- arsenate detoxification I: 3, 15
- succinate to chytochrome c oxidase via cytochrome c6: 3, 23
- 5'-deoxyadenosine degradation II: 3, 13
- lipid IVA biosynthesis (P. gingivalis): 3, 2
- formaldehyde oxidation II (glutathione-dependent): 3, 9
- guanosine nucleotides degradation I: 3, 39
- betaxanthin biosynthesis: 3, 26
- sucrose degradation V (sucrose alpha-glucosidase): 3, 45
- ubiquinol-10 biosynthesis (prokaryotic): 3, 22
- pyruvate decarboxylation to acetyl CoA: 3, 41
- H. pylori 26695 O-antigen biosynthesis: 3, 6
- L-tyrosine degradation III: 3, 30
- dopamine degradation: 3, 5
- 3,6-anhydro-alpha-L-galactopyranose degradation: 2, 2
- 4-deoxy-L-threo-hex-4-enopyranuronate degradation: 2, 2
- D-arabinose degradation V: 2, 10
- mannitol degradation II: 2, 13
- 2'-deoxymugineic acid phytosiderophore biosynthesis: 2, 8
- L-carnitine degradation III: 2, 13
- glycerol-3-phosphate shuttle: 2, 15
- L-carnitine biosynthesis: 2, 6
- Spodoptera littoralis pheromone biosynthesis: 2, 2
- phycourobilin biosynthesis: 2, 3
- phycoerythrobilin biosynthesis I: 2, 3
- butanol and isobutanol biosynthesis (engineered): 2, 9
- assimilatory sulfate reduction I: 2, 10
- ascorbate glutathione cycle: 2, 5
- phosphopantothenate biosynthesis III (archaebacteria): 2, 9
- 3-methylbutanol biosynthesis (engineered): 2, 8
- alkylnitronates degradation: 2, 15
- ubiquinol-8 biosynthesis (eukaryotic): 2, 4
- ubiquinol-8 biosynthesis (prokaryotic): 2, 4
- phosphatidylcholine biosynthesis IV: 2, 1
- cobalamin salvage (eukaryotic): 2, 9
- patulin biosynthesis: 2, 3
- wax esters biosynthesis II: 2, 35
- protein O-mannosylation II (mammals, core M1 and core M2): 2, 10
- protein O-mannosylation I (yeast): 2, 10
- mucin core 1 and core 2 O-glycosylation: 2, 6
- glycosaminoglycan-protein linkage region biosynthesis: 2, 23
- galactolipid biosynthesis I: 2, 22
- plastoquinol-9 biosynthesis II: 2, 7
- tRNA splicing I: 2, 16
- cell-surface glycoconjugate-linked phosphocholine biosynthesis: 2, 18
- GDP-L-fucose biosynthesis II (from L-fucose): 2, 7
- poly(ribitol phosphate) wall teichoic acid biosynthesis I (B. subtilis): 2, 11
- poly(ribitol phosphate) wall teichoic acid biosynthesis II (S. aureus): 2, 11
- L-selenocysteine biosynthesis I (bacteria): 2, 21
- quinate degradation II: 2, 8
- 3-dehydroquinate biosynthesis I: 2, 15
- acetyl-CoA fermentation to butanoate: 2, 25
- ketolysis: 2, 16
- superpathway of fatty acid biosynthesis initiation (E. coli): 2, 37
- catechol degradation to beta-ketoadipate: 2, 2
- cellulose and hemicellulose degradation (cellulolosome): 2, 8
- fructose 2,6-bisphosphate biosynthesis: 2, 18
- D-myo-inositol-5-phosphate metabolism: 2, 30
- protein N-glycosylation processing phase (plants and animals): 2, 12
- chitin degradation III (Serratia): 2, 6
- (1,4)-beta-D-xylan degradation: 2, 76
- cellulose degradation II (fungi): 2, 17
- urate conversion to allantoin III: 2, 3
- urate conversion to allantoin II: 2, 3
- 2-amino-3-carboxymuconate semialdehyde degradation to glutaryl-CoA: 2, 6
- 2-amino-3-carboxymuconate semialdehyde degradation to 2-hydroxypentadienoate: 2, 6
- coumarins biosynthesis (engineered): 2, 1
- rosmarinic acid biosynthesis I: 2, 19
- xanthohumol biosynthesis: 2, 6
- erythro-tetrahydrobiopterin biosynthesis I: 2, 4
- threo-tetrahydrobiopterin biosynthesis: 2, 4
- ethylene biosynthesis I (plants): 2, 6
- S-methyl-5'-thioadenosine degradation I: 2, 11
- diploterol and cycloartenol biosynthesis: 2, 5
- hopanoid biosynthesis (bacteria): 2, 5
- suberin monomers biosynthesis: 2, 2
- superpathway of glycolysis and the Entner-Doudoroff pathway: 2, 11
- pyruvate fermentation to ethanol I: 2, 18
- pyruvate fermentation to ethanol III: 2, 18
- 2'-deoxy-alpha-D-ribose 1-phosphate degradation: 2, 6
- L-threonine degradation IV: 2, 4
- ethanol degradation I: 2, 18
- ethanol degradation III: 2, 38
- 2-deoxy-D-ribose degradation II: 2, 18
- pyruvate fermentation to (R)-acetoin I: 2, 3
- glutaryl-CoA degradation: 2, 31
- methyl tert-butyl ether degradation: 2, 31
- pyruvate fermentation to butanol I: 2, 31
- pyruvate fermentation to butanoate: 2, 31
- (R)- and (S)-3-hydroxybutanoate biosynthesis (engineered): 2, 31
- pyruvate fermentation to hexanol (engineered): 2, 31
- 2-methylpropene degradation: 2, 31
- crotonate fermentation (to acetate and cyclohexane carboxylate): 2, 31
- pyruvate fermentation to butanol II (engineered): 2, 31
- L-cysteine biosynthesis I: 2, 16
- mycobactin biosynthesis: 2, 6
- 4-aminobenzoate biosynthesis: 2, 4
- adenine and adenosine salvage V: 2, 7
- L-methionine degradation I (to L-homocysteine): 2, 6
- adenine and adenosine salvage I: 2, 4
- adenine salvage: 2, 5
- sulfate activation for sulfonation: 2, 15
- adenosine deoxyribonucleotides de novo biosynthesis: 2, 49
- L-arginine degradation III (arginine decarboxylase/agmatinase pathway): 2, 4
- putrescine biosynthesis I: 2, 4
- PWY-8188: 2, 17
- trehalose degradation VI (periplasmic): 2, 24
- flavonoid biosynthesis (in equisetum): 2, 11
- spermidine biosynthesis III: 2, 8
- putrescine biosynthesis III: 2, 9
- L-arginine degradation VII (arginase 3 pathway): 2, 6
- L-tryptophan degradation VI (via tryptamine): 2, 31
- psilocybin biosynthesis: 2, 25
- L-tryptophan degradation I (via anthranilate): 2, 2
- L-aspartate degradation II: 2, 23
- spermidine biosynthesis II: 2, 15
- cremeomycin biosynthesis: 2, 15
- grixazone biosynthesis: 2, 15
- L-methionine biosynthesis IV: 2, 15
- ectoine biosynthesis: 2, 15
- platensimycin biosynthesis: 2, 15
- choline degradation I: 2, 10
- glycine betaine biosynthesis I (Gram-negative bacteria): 2, 10
- choline degradation IV: 2, 6
- glycine betaine biosynthesis III (plants): 2, 6
- uracil degradation I (reductive): 2, 3
- L-isoleucine biosynthesis V: 2, 15
- superoxide radicals degradation: 2, 32
- CMP phosphorylation: 2, 44
- L-cysteine biosynthesis III (from L-homocysteine): 2, 15
- pyrimidine deoxyribonucleosides degradation: 2, 8
- pyrimidine deoxyribonucleosides salvage: 2, 14
- pyrimidine ribonucleosides salvage II: 2, 8
- pyrimidine ribonucleosides degradation: 2, 8
- purine deoxyribonucleosides salvage: 2, 42
- biotin biosynthesis from 8-amino-7-oxononanoate I: 2, 11
- guanosine deoxyribonucleotides de novo biosynthesis I: 2, 49
- 2,3-dihydroxybenzoate biosynthesis: 2, 5
- leucopelargonidin and leucocyanidin biosynthesis: 2, 1
- siroheme biosynthesis: 2, 2
- dolichol and dolichyl phosphate biosynthesis: 2, 4
- catecholamine biosynthesis: 2, 26
- dTDP-4-O-demethyl-beta-L-noviose biosynthesis: 2, 10
- dTDP-L-daunosamine biosynthesis: 2, 10
- thiazole component of thiamine diphosphate biosynthesis II: 2, 34
- unsaturated, even numbered fatty acid beta-oxidation: 2, 22
- enterobactin biosynthesis: 2, 3
- polyphosphate metabolism: 2, 6
- flavin biosynthesis IV (mammalian): 2, 7
- methyl phomopsenoate biosynthesis: 2, 24
- nitrate reduction II (assimilatory): 2, 13
- iron reduction and absorption: 2, 7
- trans, trans-farnesyl diphosphate biosynthesis: 2, 50
- 4-aminobutanoate degradation V: 2, 11
- 4-aminobutanoate degradation III: 2, 5
- 4-aminobutanoate degradation I: 2, 4
- 4-aminobutanoate degradation II: 2, 5
- L-ascorbate biosynthesis VII (plants, D-galacturonate pathway): 2, 3
- lacto-series glycosphingolipids biosynthesis: 2, 3
- pectin degradation II: 2, 2
- mycolyl-arabinogalactan-peptidoglycan complex biosynthesis: 2, 10
- superpathway of UDP-glucose-derived O-antigen building blocks biosynthesis: 2, 10
- tetrahydrofolate salvage from 5,10-methenyltetrahydrofolate: 2, 30
- GDP-D-rhamnose biosynthesis: 2, 6
- GDP-6-deoxy-D-talose biosynthesis: 2, 6
- UDP-alpha-D-glucose biosynthesis I: 2, 33
- GDP-glucose biosynthesis: 2, 23
- trehalose degradation V: 2, 23
- trehalose degradation II (cytosolic): 2, 22
- L-idonate degradation: 2, 4
- sorbitol biosynthesis II: 2, 11
- chitin derivatives degradation: 2, 8
- L-glutamate degradation XI (reductive Stickland reaction): 2, 25
- ammonia assimilation cycle II: 2, 34
- ammonia assimilation cycle I: 2, 38
- glutaminyl-tRNAgln biosynthesis via transamidation: 2, 3
- ammonia assimilation cycle III: 2, 11
- glutathione biosynthesis: 2, 7
- ergothioneine biosynthesis I (bacteria): 2, 5
- glucosylglycerol biosynthesis: 2, 19
- glycerol degradation I: 2, 11
- creatine biosynthesis: 2, 3
- L-arabinose degradation IV: 2, 4
- D-xylose degradation IV: 2, 4
- glycolate and glyoxylate degradation II: 2, 10
- glycerophosphodiester degradation: 2, 39
- methylglyoxal degradation I: 2, 14
- mono-trans, poly-cis decaprenyl phosphate biosynthesis: 2, 55
- guanine and guanosine salvage: 2, 3
- guanine and guanosine salvage II: 2, 10
- 6-hydroxymethyl-dihydropterin diphosphate biosynthesis II (Methanocaldococcus): 2, 3
- tetrahydromethanopterin biosynthesis: 2, 3
- tetrahydrofolate biosynthesis II: 2, 5
- L-methionine biosynthesis III: 2, 11
- L-threonine biosynthesis: 2, 11
- ferrichrome A biosynthesis: 2, 8
- D-fructuronate degradation: 2, 2
- traumatin and (Z)-3-hexen-1-yl acetate biosynthesis: 2, 7
- 1,5-anhydrofructose degradation: 2, 25
- beta-1,4-D-mannosyl-N-acetyl-D-glucosamine degradation: 2, 18
- propanoyl CoA degradation I: 2, 19
- mRNA capping I: 2, 7
- myo-inositol biosynthesis: 2, 19
- mycothiol biosynthesis: 2, 10
- phosphatidylinositol biosynthesis I (bacteria): 2, 37
- streptomycin biosynthesis: 2, 26
- myo-inositol degradation I: 2, 17
- heparin degradation: 2, 4
- NAD phosphorylation and dephosphorylation: 2, 19
- NAD phosphorylation and transhydrogenation: 2, 19
- CMP-N-acetylneuraminate biosynthesis I (eukaryotes): 2, 1
- nitrate reduction V (assimilatory): 2, 19
- hydroxymethylpyrimidine salvage: 2, 3
- L-citrulline degradation: 2, 6
- superpathway of ornithine degradation: 2, 7
- CO2 fixation into oxaloacetate (anaplerotic): 2, 22
- Methanobacterium thermoautotrophicum biosynthetic metabolism: 2, 26
- L-cysteine biosynthesis IX (Trichomonas vaginalis): 2, 18
- phosphatidylglycerol biosynthesis I (plastidic): 2, 4
- phosphatidylglycerol biosynthesis II (non-plastidic): 2, 4
- pyruvate fermentation to acetate II: 2, 8
- phosphatidylethanolamine biosynthesis I: 2, 6
- starch degradation V: 2, 23
- L-cysteine biosynthesis VII (from S-sulfo-L-cysteine): 2, 8
- beta-alanine biosynthesis II: 2, 7
- pseudouridine degradation: 2, 3
- 4-amino-2-methyl-5-diphosphomethylpyrimidine biosynthesis: 2, 4
- pyruvate fermentation to acetate V: 2, 12
- (R)-cysteate degradation: 2, 8
- adenosylcobinamide-GDP biosynthesis from cobyrinate a,c-diamide: 2, 1
- glycerol-3-phosphate to fumarate electron transfer: 2, 22
- canavanine biosynthesis: 2, 3
- methylsalicylate degradation: 2, 8
- palmitoleate biosynthesis IV (fungi and animals): 2, 25
- vitamin K-epoxide cycle: 2, 7
- phosphinothricin tripeptide biosynthesis: 2, 2
- phosalacine biosynthesis: 2, 2